Peptidoglycan biosynthesis in Candidatus Scalindua japonica

Class: Cell wall biogenesis. Proteins placed by automatic annotation (unreviewed entries).

Member: D-alanine--D-alanine ligase (EC 6.3.2.4). Genes: ddl (SCALIN_C28_0298, A0A286U1U5)
  2 D-alanine + ATP = D-alanyl-D-alanine + ADP + phosphate + H(+) [RHEA:11224]
Member: UDP-N-acetylmuramate dehydrogenase (EC 1.3.1.98). Genes: murB (SCALIN_C28_0294, A0A286U1U3)
  UDP-N-acetyl-alpha-D-muramate + NADP(+) = UDP-N-acetyl-3-O-(1-carboxyvinyl)-alpha-D-glucosamine + NADPH + H(+) [RHEA:12248]
Member: UDP-N-acetylmuramoyl-L-alanine--D-glutamate ligase (EC 6.3.2.9). Genes: murD (SCALIN_C29_0120, A0A286U2I0)
  UDP-N-acetyl-alpha-D-muramoyl-L-alanine + D-glutamate + ATP = UDP-N-acetyl-alpha-D-muramoyl-L-alanyl-D-glutamate + ADP + phosphate + H(+) [RHEA:16429]
Member: UDP-N-acetylglucosamine 1-carboxyvinyltransferase (EC 2.5.1.7). Genes: murA (SCALIN_C04_0373, A0A286TVL1)
  phosphoenolpyruvate + UDP-N-acetyl-alpha-D-glucosamine = UDP-N-acetyl-3-O-(1-carboxyvinyl)-alpha-D-glucosamine + phosphate [RHEA:18681]
Member: UDP-N-acetylmuramate--L-alanine ligase (EC 6.3.2.8). Genes: SCALIN_C27_0079 (A0A286U0P0), murC (SCALIN_C28_0293, A0A286U207)
  UDP-N-acetyl-alpha-D-muramate + L-alanine + ATP = UDP-N-acetyl-alpha-D-muramoyl-L-alanine + ADP + phosphate + H(+) [RHEA:23372]
Member: UDP-N-acetylmuramoyl-L-alanyl-D-glutamate--2,6-diaminopimelate ligase (EC 6.3.2.13). Genes: murE (SCALIN_C28_0287, A0A286U1U2)
  UDP-N-acetyl-alpha-D-muramoyl-L-alanyl-D-glutamate + meso-2,6-diaminopimelate + ATP = UDP-N-acetyl-alpha-D-muramoyl-L-alanyl-gamma-D-glutamyl-meso-2,6-diaminopimelate + ADP + phosphate + H(+) [RHEA:23676]
Member: UDP-N-acetylmuramoyl-tripeptide--D-alanyl-D-alanine ligase (EC 6.3.2.10). Genes: murF (SCALIN_C28_0289, A0A286U1T7)
  D-alanyl-D-alanine + UDP-N-acetyl-alpha-D-muramoyl-L-alanyl-gamma-D-glutamyl-meso-2,6-diaminopimelate + ATP = UDP-N-acetyl-alpha-D-muramoyl-L-alanyl-gamma-D-glutamyl-meso-2,6-diaminopimeloyl-D-alanyl-D-alanine + ADP + phosphate + H(+) [RHEA:28374]
Member: phospho-N-acetylmuramoyl-pentapeptide-transferase (EC 2.7.8.13). Genes: mraY (SCALIN_C28_0290, A0A286U1R7)
  UDP-N-acetyl-alpha-D-muramoyl-L-alanyl-gamma-D-glutamyl-meso-2,6-diaminopimeloyl-D-alanyl-D-alanine + di-trans,octa-cis-undecaprenyl phosphate = di-trans,octa-cis-undecaprenyl diphospho-N-acetyl-alpha-D-muramoyl-L-alanyl-D-glutamyl-meso-2,6-diaminopimeloyl-D-alanyl-D-alanine + UMP [RHEA:28386]
Member: undecaprenyldiphospho-muramoylpentapeptide beta-N-acetylglucosaminyltransferase (EC 2.4.1.227). Genes: murG (SCALIN_C28_0292, A0A286U1R9)
  di-trans,octa-cis-undecaprenyl diphospho-N-acetyl-alpha-D-muramoyl-L-alanyl-D-glutamyl-meso-2,6-diaminopimeloyl-D-alanyl-D-alanine + UDP-N-acetyl-alpha-D-glucosamine = di-trans,octa-cis-undecaprenyl diphospho-[N-acetyl-alpha-D-glucosaminyl-(1->4)]-N-acetyl-alpha-D-muramoyl-L-alanyl-D-glutamyl-meso-2,6-diaminopimeloyl-D-alanyl-D-alanine + UDP + H(+) [RHEA:31227]
Other members. Genes: SCALIN_C04_0141 (A0A286TUW2)
